EIF5A hypusination in Anncaliia algerae PRA339

Class: Protein modification. Proteins placed by automatic annotation (unreviewed entries).

Member: deoxyhypusine monooxygenase (EC 1.14.99.29). Genes: LIA1 (H312_02474, A0A059EZ64)
  [eIF5A protein]-deoxyhypusine + AH2 + O2 = [eIF5A protein]-hypusine + A + H2O [RHEA:14101]
